L-histidine degradation into L-glutamate in Xenorhabdus cabanillasii

Class: Amino-acid degradation. Proteins placed by automatic annotation (unreviewed entries).

Sub-pathway: N-formimidoyl-L-glutamate from L-histidine
Step 1 of 3: histidine ammonia-lyase (EC 4.3.1.3). Genes: hutH (BDD26_2457, A0A3D9UNR9)
  L-histidine = trans-urocanate + NH4(+) [RHEA:21232]
Step 2 of 3: urocanate hydratase (EC 4.2.1.49). Genes: hutU (BDD26_2456, A0A3D9UGX6)
  4-imidazolone-5-propanoate = trans-urocanate + H2O [RHEA:13101]
Step 3 of 3: imidazolonepropionase (EC 3.5.2.7). Genes: hutI (BDD26_2453, A0A3D9UI65)
  4-imidazolone-5-propanoate + H2O = N-formimidoyl-L-glutamate [RHEA:23660]

Sub-pathway: L-glutamate from N-formimidoyl-L-glutamate (hydrolase route)
Step 1 of 1: formimidoylglutamase (EC 3.5.3.8). Genes: hutG (BDD26_2454, A0A3D9USG5)
  N-formimidoyl-L-glutamate + H2O = formamide + L-glutamate [RHEA:22492]
